One subsystem of EMBL GEMs Tistrella mobilis KA081020 065, a genome-scale metabolic model of Tistrella mobilis KA081020 065: 3 reactions and 3 genes.
The model file names no subsystems; reactions are grouped by the subsystem or pathway that their identifiers have in BiGG, VMH, KEGG or MetaCyc, so a group may be only a fragment of its pathway.

1. Pyruvate carboxylase, EC 6.4.1.1
   ATP + Bicarbonate + Pyruvate -> ADP + H+ + Oxaloacetate + Phosphate  (cytosol)
   Genes: WP_014752948.1

2. Pyruvate dehydrogenase (dihydrolipoamide dehydrogenase) reversible, EC 1.8.1.4
   Nicotinamide adenine dinucleotide + Dihydrolipoamide -> H+ + Nicotinamide adenine dinucleotide - reduced + Lipoamide  (cytosol)
   Genes: WP_014746519.1

3. Oxoglutarate dehydrogenase (lipoamide), EC 1.2.4.2
   2-Oxoglutarate + H+ + Lipoamide <-> CO2 + S Succinyldihydrolipoamide  (cytosol)
   Genes: WP_014746521.1

Genes: WP_014746521.1, WP_014752948.1, WP_014746519.1

Subsystem: TCA cycle